NAD(+) biosynthesis in Pontibacillus halophilus JSM 076056 = DSM 19796

Class: Cofactor biosynthesis. Proteins placed by automatic annotation (unreviewed entries).

Sub-pathway: iminoaspartate from L-aspartate (oxidase route)
Step 1 of 1: L-aspartate oxidase (EC 1.4.3.16). Genes: N781_00815 (A0A0A5GRH9)
  L-aspartate + O2 = iminosuccinate + H2O2 [RHEA:25876]

Sub-pathway: nicotinate D-ribonucleotide from nicotinate
Step 1 of 1: nicotinate phosphoribosyltransferase (EC 6.3.4.21). Genes: N781_03915 (A0A0A5I718)
  5-phospho-alpha-D-ribose 1-diphosphate + nicotinate + ATP + H2O = nicotinate beta-D-ribonucleotide + ADP + phosphate + diphosphate [RHEA:36163]
Step 1 of 1: nicotinate phosphoribosyltransferase (EC 6.3.4.21); nicotinate-nucleotide diphosphorylase (carboxylating) (EC 2.4.2.19). Genes: N781_09140 (A0A0A5GE45)
  5-phospho-alpha-D-ribose 1-diphosphate + nicotinate + ATP + H2O = nicotinate beta-D-ribonucleotide + ADP + phosphate + diphosphate [RHEA:36163]
  nicotinate beta-D-ribonucleotide + CO2 + diphosphate = quinolinate + 5-phospho-alpha-D-ribose 1-diphosphate + 2 H(+) [RHEA:12733]

Sub-pathway: quinolinate from iminoaspartate
Step 1 of 1: quinolinate synthase (EC 2.5.1.72). Genes: nadA (N781_00805, A0A0A5GR93)
  iminosuccinate + dihydroxyacetone phosphate = quinolinate + phosphate + 2 H2O + H(+) [RHEA:25888]

Sub-pathway: nicotinate D-ribonucleotide from quinolinate
Step 1 of 1: nicotinate-nucleotide diphosphorylase (carboxylating) (EC 2.4.2.19). Genes: N781_00810 (A0A0A5GP48)
  nicotinate beta-D-ribonucleotide + CO2 + diphosphate = quinolinate + 5-phospho-alpha-D-ribose 1-diphosphate + 2 H(+) [RHEA:12733]

Sub-pathway: deamido-NAD(+) from nicotinate D-ribonucleotide
Step 1 of 1: nicotinate-nucleotide adenylyltransferase (EC 2.7.7.18). Genes: nadD (N781_11035, A0A0A5GQY8)
  nicotinate beta-D-ribonucleotide + ATP + H(+) = deamido-NAD(+) + diphosphate [RHEA:22860]

Sub-pathway: NAD(+) from deamido-NAD(+) (ammonia route)
Step 1 of 1: NAD(+) synthase (EC 6.3.1.5). Genes: nadE (N781_10705, A0A0A5GJU6)
  deamido-NAD(+) + NH4(+) + ATP = AMP + diphosphate + NAD(+) + H(+) [RHEA:21188]
